UMP biosynthesis via de novo pathway in Pseudomonas bijieensis

Class: Pyrimidine metabolism. Proteins placed by automatic annotation (unreviewed entries).

Sub-pathway: (S)-dihydroorotate from bicarbonate
Step 1 of 3: carbamoyl-phosphate synthase (glutamine-hydrolyzing) (EC 6.3.5.5); glutaminase (EC 3.5.1.2). Genes: carA (GN234_14065, A0A6N1CN94)
  hydrogencarbonate + L-glutamine + 2 ATP + H2O = carbamoyl phosphate + L-glutamate + 2 ADP + phosphate + 2 H(+) [RHEA:18633]
  L-glutamine + H2O = L-glutamate + NH4(+) [RHEA:15889]
Step 1 of 3: carbamoyl-phosphate synthase (glutamine-hydrolyzing) (EC 6.3.5.5); carbamoyl-phosphate synthase (ammonia) (EC 6.3.4.16). Genes: carB (GN234_14060, A0A6N1CEX6)
  hydrogencarbonate + L-glutamine + 2 ATP + H2O = carbamoyl phosphate + L-glutamate + 2 ADP + phosphate + 2 H(+) [RHEA:18633]
  hydrogencarbonate + NH4(+) + 2 ATP = carbamoyl phosphate + 2 ADP + phosphate + 2 H(+) [RHEA:18029]
Step 2 of 3: aspartate carbamoyltransferase (EC 2.1.3.2). Genes: pyrB (GN234_20190, A0A6N1CGX4)
  carbamoyl phosphate + L-aspartate = N-carbamoyl-L-aspartate + phosphate + H(+) [RHEA:20013]
Step 3 of 3: dihydroorotase (EC 3.5.2.3). Genes: pyrC (GN234_25015, A0A6N1CKN7)
  (S)-dihydroorotate + H2O = N-carbamoyl-L-aspartate + H(+) [RHEA:24296]

Sub-pathway: orotate from (S)-dihydroorotate (quinone route)
Step 1 of 1: dihydroorotate dehydrogenase (quinone) (EC 1.3.5.2). Genes: pyrD (GN234_09100, A0A6N1CAA8)
  (S)-dihydroorotate + a quinone = orotate + a quinol [RHEA:30187]

Sub-pathway: UMP from orotate
Step 1 of 2: orotate phosphoribosyltransferase (EC 2.4.2.10). Genes: pyrE (GN234_19065, A0A6N1CHV9)
  orotidine 5'-phosphate + diphosphate = orotate + 5-phospho-alpha-D-ribose 1-diphosphate [RHEA:10380]
Step 2 of 2: orotidine-5'-phosphate decarboxylase (EC 4.1.1.23). Genes: pyrF (GN234_26535, A0A6N1CLC5)
  orotidine 5'-phosphate + H(+) = UMP + CO2 [RHEA:11596]
